L-tryptophan biosynthesis in Paradevosia tibetensis

Class: Amino-acid biosynthesis. Proteins placed by automatic annotation (unreviewed entries).

Sub-pathway: L-tryptophan from chorismate
Step 1 of 5: anthranilate synthase (EC 4.1.3.27). Genes: trpE (FNA67_10200, A0A5B9DMU6)
  chorismate + L-glutamine = anthranilate + pyruvate + L-glutamate + H(+) [RHEA:21732]
Step 2 of 5: anthranilate phosphoribosyltransferase (EC 2.4.2.18). Genes: trpD (FNA67_10190, A0A5B9DNM6)
  N-(5-phospho-beta-D-ribosyl)anthranilate + diphosphate = 5-phospho-alpha-D-ribose 1-diphosphate + anthranilate [RHEA:11768]
Step 3 of 5: phosphoribosylanthranilate isomerase (EC 5.3.1.24). Genes: trpF (FNA67_00800, A0A5B9DIC8)
  N-(5-phospho-beta-D-ribosyl)anthranilate = 1-(2-carboxyphenylamino)-1-deoxy-D-ribulose 5-phosphate [RHEA:21540]
Step 4 of 5: indole-3-glycerol-phosphate synthase (EC 4.1.1.48). Genes: trpC (FNA67_10185, A0A5B9DQ75)
  1-(2-carboxyphenylamino)-1-deoxy-D-ribulose 5-phosphate + H(+) = (1S,2R)-1-C-(indol-3-yl)glycerol 3-phosphate + CO2 + H2O [RHEA:23476]
Step 5 of 5: tryptophan synthase (EC 4.2.1.20). Genes: trpA (FNA67_00790, A0A5B9DI44), trpB (FNA67_00795, A0A5B9DJ03)
  (1S,2R)-1-C-(indol-3-yl)glycerol 3-phosphate + L-serine = D-glyceraldehyde 3-phosphate + L-tryptophan + H2O [RHEA:10532]
